Organism: Rhodococcus tukisamuensis. Proteins placed by automatic annotation (unreviewed entries).

Other members. Genes: SAMN05444580_102341 (A0A1G6R722)

Pathway: phospholipid metabolism (lipid metabolism) in Rhodococcus tukisamuensis.
